Heparan sulfate biosynthesis in Pomatostomus ruficeps

Class: Glycan metabolism. Proteins placed by automatic annotation (unreviewed entries).

Member: [heparan sulfate]-glucosamine N-sulfotransferase (EC 2.8.2.8). Genes: Ndst1 (POSRUF_R10982, A0A7L2TBM7)
  alpha-D-glucosaminyl-[heparan sulfate](n) + 3'-phosphoadenylyl sulfate = N-sulfo-alpha-D-glucosaminyl-[heparan sulfate](n) + adenosine 3',5'-bisphosphate + 2 H(+) [RHEA:21980]
Member: protein xylosyltransferase (EC 2.4.2.26). Genes: Xylt2 (POSRUF_R03016, A0A7L2T747), Xylt1 (POSRUF_R02985, A0A7L2TIV3)
  L-seryl-[protein] + UDP-alpha-D-xylose = 3-O-(beta-D-xylosyl)-L-seryl-[protein] + UDP + H(+) [RHEA:50192]
Other members. Genes: Ndst2 (POSRUF_R08612, A0A7L2TGI9), Ndst4 (POSRUF_R08616, A0A7L2TL64), Ndst3 (POSRUF_R07143, A0A7L2TSP2)
